# RNA processing > messenger ribonucleoparticle (mRNP) export > TREX-2 mRNP trafficking complex > centrin component CEN1/2

Organism: Zoysia japonica ssp. nagirizaki
Source: MapMan bin assignment (PLAZA 5.0)

Genes assigned to this bin (1):
- Zjn_sc00001.1.g03500.1.sm.mkhc

Identifier: 16.10.2.3
Parent bin: RNA processing > messenger ribonucleoparticle (mRNP) export > TREX-2 mRNP trafficking complex
